Aromatic Compounds Degradation, B Ketoadipate pathway in Acidihalobacter prosperus F5
Subsystem of EMBL GEMs Acidihalobacter prosperus F5, a genome-scale metabolic model of Acidihalobacter prosperus F5. It holds 6 reactions and 2 genes.
The model file names no subsystems; reactions are grouped by the subsystem or pathway that their identifiers have in BiGG, VMH, KEGG or MetaCyc, so a group may be only a fragment of its pathway.

- 4-Hydroxybenzoate + H+ + NADPH + O2 → H2O + NADP+ + 3,4-Dihydroxybenzoate in the cytosol. 4 hydroxybenzoate NADPHoxygen oxidoreductase  3 hydroxylating (EC 1.14.13.33), no gene assigned.
- O2 + 3,4-Dihydroxybenzoate → 2 H+ + Cis,cis-Butadiene-1,2,4-tricarboxylate in the cytosol. Protocatechuate 3 4 dioxygenase (EC 1.13.11.3), no gene assigned.
- H+ + Cis,cis-Butadiene-1,2,4-tricarboxylate → 4-Carboxymuconolactone in the cytosol. MUCCY kt (EC 5.5.1.2), no gene assigned.
- ATP + CoA + Ferulate → AMP + Diphosphate + Feruloyl-CoA in the cytosol. Feruloyl coenzyme A synthetase  AMP forming (EC 6.2.1.34), encoded by WP_083251295.1.
- H2O + Feruloyl-CoA → Acetyl-CoA + Vanillin in the cytosol. Enoyl coa hydratasealdolase (EC 4.1.2.41), no gene assigned.
- H2O + 5-Oxo-4,5-dihydrofuran-2-acetate → H+ + 3-Oxoadipate in the cytosol. 3-oxoadipate enol-lactone hydrolase (EC 3.1.1.24), encoded by WP_070078254.1.

Genes: WP_083251295.1, WP_070078254.1